Organism: Lolium perenne
Source: MapMan bin assignment (PLAZA 5.0)

Genes assigned to this bin (1):
- V3.Lp_chr3_0G25126

MapMan bin: Protein modification > targeting peptide maturation > endomembrane system > gamma secretase complex > component PEN2
Identifier: 18.11.1.5.3
Parent bin: Protein modification > targeting peptide maturation > endomembrane system > gamma secretase complex
